Gut microbiome atlas model msp_0460: Cysteine and methionine metabolism
Organism: unclassified Bacteroides (metagenomic species pangenome msp_0460)
19 reactions.
The model file names no subsystems; reactions are grouped by the subsystem or pathway that their identifiers have in BiGG, VMH, KEGG or MetaCyc, so a group may be only a fragment of its pathway.

reaction | equation | compartment | EC | gene rule | PMID
serine O-acetyltransferase | Acetyl-CoA + L-Serine → CoA + O-Acetyl-L-serine | cytosol | 2.3.1.30 | - | -
L-Serine hydro-lyase (deaminating) | L-Serine ⇌ H2O + Dehydroalanine | cytosol | 4.3.1.17 | - | -
L-Cysteine L-homocysteine-lyase (deaminating) | H2O + L-Cysteine → NH3 + Pyruvate + H2S | cytosol | 4.1.99.1, 4.4.1.1, 4.4.1.8 | - | -
L-Cystine Lysteine-lyase (deaminating) | H2O + L-Cystine ⇌ NH3 + Pyruvate + Thiocysteine | cytosol | 4.4.1.1, 4.4.1.8 | - | -
O-Acetyl-L-homoserine acetate-lyase (adding methanethiol) | H2S + O-Acetyl-L-homoserine → Acetate + H+ + Homocysteine | cytosol | 2.5.1.49, 4.2.99.8, 4.2.99.10 | - | -
S-Adenosyl-L-methionine:L-homocysteine S-methyltransferase | S-Adenosyl-L-methionine + Homocysteine → S-Adenosyl-homocysteine + L-Methionine + H+ | cytosol | 2.1.1.10 | - | -
S-Adenosyl-L-homocysteine homocysteinylribohydrolase | H2O + S-Adenosyl-homocysteine ⇌ Adenine + S-Ribosylhomocysteine | cytosol | 3.2.2.9 | - | -
Methylthioadenosine methylthioribohydrolase | H2O + 5-Methylthioadenosine ⇌ Adenine + 5-Methylthio-D-ribose | cytosol | 3.2.2.16, 3.2.2.9 | - | -
ATP:L-methione S-adenosyltransferase | H2O + ATP + L-Methionine ⇌ Phosphate + PPi + S-Adenosyl-L-methionine | cytosol | 2.5.1.6 | - | -
S-Adenosyl-L-methionine:DNA (cytosine-5-)-methyltransferase | S-Adenosyl-L-methionine + DNA cytosine → S-Adenosyl-homocysteine + H+ + DNA 5-methylcytosine | cytosol | 2.1.1.37 | - | -
2-keto-4-methylthiobutyrate transamination | L-Glutamate + 4-methylthio 2-oxobutyrate ⇌ 2-Oxoglutarate + L-Methionine | cytosol | 2.6.1.5, 2.6.1.57 | - | -
L-Cysteine:2-oxoglutarate aminotransferase | 2-Oxoglutarate + L-Cysteine ⇌ L-Glutamate + Mercaptopyruvate | cytosol | 2.6.1.3, 2.6.1.1 | - | -
L-Cysteate:2-oxoglutarate aminotransferase | 2-Oxoglutarate + L-Cysteate ⇌ L-Glutamate + 3-Sulfopyruvate | cytosol | 2.6.1.1 | - | -
3-Sulfino-L-alanine:2-oxoglutarate aminotransferase | L-Glutamate + 3-Sulfinopyruvate → 2-Oxoglutarate + 3-Sulfinoalanine | cytosol | 2.6.1.1 | - | -
5-Methyltetrahydrofolate:L-homocysteine S-methyltransferase | 5-Methyltetrahydrofolate + Homocysteine → L-Methionine + Tetrahydrofolate | cytosol | 2.1.1.13, 2.1.1.14 | - | -
Acetyl-CoA:L-homoserine O-acetyltransferase | Acetyl-CoA + L-Homoserine → CoA + O-Acetyl-L-homoserine | cytosol | 2.3.1.31 | - | -
O-Acetyl-L-homoserine acetate-lyase (adding methanethiol) | H2S2O3 + O-Acetyl-L-homoserine + trdrd → Acetate + Sulfite + Homocysteine + trdox | cytosol | 2.5.1.49 | - | -
Succinyl-CoA:L-homoserine O-succinyltransferase | Succinyl-CoA + L-Homoserine → CoA + O-Succinyl-L-homoserine | cytosol | 2.3.1.46 | - | -
L-methionine:oxidized-thioredoxin S-oxidoreductase | L-Methionine S-oxide + trdrd → H2O + L-Methionine + trdox | cytosol | 1.8.4.13, 1.8.4.14 | - | -